N(7)-methylguanine-tRNA biosynthesis in Steinernema glaseri

Class: tRNA modification. Proteins placed by automatic annotation (unreviewed entries).

Member: tRNA (guanine(46)-N(7))-methyltransferase (EC 2.1.1.33). Genes: A0A1I7YCZ6
  guanosine(46) in tRNA + S-adenosyl-L-methionine = N(7)-methylguanosine(46) in tRNA + S-adenosyl-L-homocysteine [RHEA:42708]
Other members. Genes: A0A1I7ZSX9
